Organism: Oropetium thomaeum
Source: MapMan bin assignment (PLAZA 5.0)

Genes assigned to this bin (2):
- Ot_Chr1_gn31667
- Ot_Chr9_g20365

MapMan bin: Coenzyme metabolism > FMN/FAD biosynthesis > bifunctional GTP cyclohydrolase II (RibA) and DHBP synthase (RibB)
Identifier: 7.10.3
Parent bin: Coenzyme metabolism > FMN/FAD biosynthesis
